Organism: Durio zibethinus
Source: MapMan bin assignment (PLAZA 5.0)

Genes assigned to this bin (3):
- Duzib084G0774
- Duzib068G0952
- Duzib205G0517

MapMan bin: RNA processing > messenger ribonucleoparticle (mRNP) export > TREX-2 mRNP trafficking complex > component DSS1/Sem1
Identifier: 16.10.2.4
Parent bin: RNA processing > messenger ribonucleoparticle (mRNP) export > TREX-2 mRNP trafficking complex
